Organism: Rheinheimera riviphila. Proteins placed by automatic annotation (unreviewed entries).

Member: glucosamine-1-phosphate N-acetyltransferase (EC 2.3.1.157); UDP-N-acetylglucosamine diphosphorylase (EC 2.7.7.23). Genes: glmU (EOE67_07425, A0A437QZX0)
  alpha-D-glucosamine 1-phosphate + acetyl-CoA = N-acetyl-alpha-D-glucosamine 1-phosphate + CoA + H(+) [RHEA:13725]
  N-acetyl-alpha-D-glucosamine 1-phosphate + UTP + H(+) = UDP-N-acetyl-alpha-D-glucosamine + diphosphate [RHEA:13509]
Member: UDP-3-O-(3-hydroxymyristoyl)glucosamine N-acyltransferase (EC 2.3.1.191). Genes: lpxD (EOE67_05405, A0A437R169)
  a UDP-3-O-[(3R)-3-hydroxyacyl]-alpha-D-glucosamine + a (3R)-hydroxyacyl-[ACP] = a UDP-2-N,3-O-bis[(3R)-3-hydroxyacyl]-alpha-D-glucosamine + holo-[ACP] + H(+) [RHEA:53836]
Member: lipid-A-disaccharide synthase (EC 2.4.1.182). Genes: lpxB (EOE67_05420, A0A437R192)
  a lipid X + a UDP-2-N,3-O-bis[(3R)-3-hydroxyacyl]-alpha-D-glucosamine = a lipid A disaccharide + UDP + H(+) [RHEA:67828]

Pathway: LPS lipid A biosynthesis (bacterial outer membrane biogenesis) in Rheinheimera riviphila.
